Fatty acid elongation - Xenia sp. Carnegie-2017 (soft corals)
KEGG pathway xen00062
Organism: Xenia sp. Carnegie-2017 (soft corals) (Eukaryotes > Animals > other Eumetazoa > Cnidarians)
Genes are placed on KEGG's reference pathway by orthology. The organism may not use every step.
Only part of this genome's gene assignments is listed here.
Class: Metabolism > Lipid metabolism

## Fatty acid elongation in mitochondria (module M00085, complete in this genome)
(1) Acyl-CoA + Acetyl-CoA => 3-Oxoacyl-CoA. Acyl-CoA + Acetyl-CoA <=> CoA + 3-Oxoacyl-CoA (R00391, EC 2.3.1.16). Catalysed by acetyl-CoA acyltransferase 2: 124452550; acetyl-CoA acyltransferase: 124450739.
(2) 3-Oxoacyl-CoA <=> (3S)-3-Hydroxyacyl-CoA. (3S)-3-Hydroxyacyl-CoA + NAD+ <=> 3-Oxoacyl-CoA + NADH + H+ (R01778, EC 1.1.1.211, 1.1.1.35). Catalysed by 3-hydroxyacyl-CoA dehydrogenase: 124459603; enoyl-CoA hydratase / long-chain 3-hydroxyacyl-CoA dehydrogenase: 124450357.
(3) (3S)-3-Hydroxyacyl-CoA <=> trans-2,3-Dehydroacyl-CoA. (3S)-3-Hydroxyacyl-CoA <=> trans-2,3-Dehydroacyl-CoA + H2O (R02685, EC 4.2.1.17). Catalysed by enoyl-CoA hydratase: 124447800; enoyl-CoA hydratase / long-chain 3-hydroxyacyl-CoA dehydrogenase: 124450357.
(4) trans-2,3-Dehydroacyl-CoA => Acyl-CoA. Acyl-CoA + NADP+ <=> trans-2,3-Dehydroacyl-CoA + NADPH + H+ (R07162, EC 1.3.1.38). Catalysed by mitochondrial enoyl-[acyl-carrier protein] reductase / trans-2-enoyl-CoA reductase: 124435138.
(5) From the substrate of step 1: Butanoyl-CoA + Acetyl-CoA => 3-Oxohexanoyl-CoA. Acetyl-CoA + Butanoyl-CoA <=> CoA + 3-Oxohexanoyl-CoA (R01177, EC 2.3.1.16). Catalysed by acetyl-CoA acyltransferase 2: 124452550; acetyl-CoA acyltransferase: 124450739.
(6) 3-Oxohexanoyl-CoA <=> (S)-Hydroxyhexanoyl-CoA. (S)-Hydroxyhexanoyl-CoA + NAD+ <=> 3-Oxohexanoyl-CoA + NADH + H+ (R04748, EC 1.1.1.211, 1.1.1.35). Catalysed by 3-hydroxyacyl-CoA dehydrogenase: 124459603; enoyl-CoA hydratase / long-chain 3-hydroxyacyl-CoA dehydrogenase: 124450357.
(7) (S)-Hydroxyhexanoyl-CoA <=> trans-Hex-2-enoyl-CoA. (S)-Hydroxyhexanoyl-CoA <=> trans-Hex-2-enoyl-CoA + H2O (R04749, EC 4.2.1.17). Catalysed by enoyl-CoA hydratase: 124447800; enoyl-CoA hydratase / long-chain 3-hydroxyacyl-CoA dehydrogenase: 124450357.
(8) trans-Hex-2-enoyl-CoA => Hexanoyl-CoA. trans-Hex-2-enoyl-CoA + NADPH + H+ <=> Hexanoyl-CoA + NADP+ (R06985, EC 1.3.1.38). Catalysed by mitochondrial enoyl-[acyl-carrier protein] reductase / trans-2-enoyl-CoA reductase: 124435138.
(9) Hexanoyl-CoA + Acetyl-CoA => 3-Oxooctanoyl-CoA. Hexanoyl-CoA + Acetyl-CoA <=> CoA + 3-Oxooctanoyl-CoA (R04747, EC 2.3.1.16). Catalysed by acetyl-CoA acyltransferase 2: 124452550; acetyl-CoA acyltransferase: 124450739.
(10) 3-Oxooctanoyl-CoA <=> (S)-3-Hydroxyoctanoyl-CoA. (S)-3-Hydroxyoctanoyl-CoA + NAD+ <=> 3-Oxooctanoyl-CoA + NADH + H+ (R04745, EC 1.1.1.211, 1.1.1.35). Catalysed by 3-hydroxyacyl-CoA dehydrogenase: 124459603; enoyl-CoA hydratase / long-chain 3-hydroxyacyl-CoA dehydrogenase: 124450357.
(11) (S)-3-Hydroxyoctanoyl-CoA <=> trans-Oct-2-enoyl-CoA. (S)-3-Hydroxyoctanoyl-CoA <=> trans-Oct-2-enoyl-CoA + H2O (R04746, EC 4.2.1.17). Catalysed by enoyl-CoA hydratase: 124447800; enoyl-CoA hydratase / long-chain 3-hydroxyacyl-CoA dehydrogenase: 124450357.
(12) trans-Oct-2-enoyl-CoA => Octanoyl-CoA. Octanoyl-CoA + NADP+ <=> trans-Oct-2-enoyl-CoA + NADPH + H+ (R03776, EC 1.3.1.38). Catalysed by mitochondrial enoyl-[acyl-carrier protein] reductase / trans-2-enoyl-CoA reductase: 124435138.
(13) Octanoyl-CoA + Acetyl-CoA => 3-Oxodecanoyl-CoA. Octanoyl-CoA + Acetyl-CoA <=> CoA + 3-Oxodecanoyl-CoA (R03778, EC 2.3.1.16). Catalysed by acetyl-CoA acyltransferase 2: 124452550; acetyl-CoA acyltransferase: 124450739.
(14) 3-Oxodecanoyl-CoA <=> (S)-Hydroxydecanoyl-CoA. (S)-Hydroxydecanoyl-CoA + NAD+ <=> 3-Oxodecanoyl-CoA + NADH + H+ (R04743, EC 1.1.1.211, 1.1.1.35). Catalysed by 3-hydroxyacyl-CoA dehydrogenase: 124459603; enoyl-CoA hydratase / long-chain 3-hydroxyacyl-CoA dehydrogenase: 124450357.
(15) (S)-Hydroxydecanoyl-CoA <=> trans-Dec-2-enoyl-CoA. (S)-Hydroxydecanoyl-CoA <=> trans-Dec-2-enoyl-CoA + H2O (R04744, EC 4.2.1.17). Catalysed by enoyl-CoA hydratase: 124447800; enoyl-CoA hydratase / long-chain 3-hydroxyacyl-CoA dehydrogenase: 124450357.
(16) trans-Dec-2-enoyl-CoA => Decanoyl-CoA. Decanoyl-CoA + NADP+ <=> trans-Dec-2-enoyl-CoA + NADPH + H+ (R04753, EC 1.3.1.38). Catalysed by mitochondrial enoyl-[acyl-carrier protein] reductase / trans-2-enoyl-CoA reductase: 124435138.
(17) Decanoyl-CoA + Acetyl-CoA => 3-Oxododecanoyl-CoA. Decanoyl-CoA + Acetyl-CoA <=> CoA + 3-Oxododecanoyl-CoA (R04742, EC 2.3.1.16). Catalysed by acetyl-CoA acyltransferase 2: 124452550; acetyl-CoA acyltransferase: 124450739.
(18) 3-Oxododecanoyl-CoA <=> (S)-3-Hydroxydodecanoyl-CoA. (S)-3-Hydroxydodecanoyl-CoA + NAD+ <=> 3-Oxododecanoyl-CoA + NADH + H+ (R04741, EC 1.1.1.211, 1.1.1.35). Catalysed by 3-hydroxyacyl-CoA dehydrogenase: 124459603; enoyl-CoA hydratase / long-chain 3-hydroxyacyl-CoA dehydrogenase: 124450357.
(19) (S)-3-Hydroxydodecanoyl-CoA <=> 2-trans-Dodecenoyl-CoA. (S)-3-Hydroxydodecanoyl-CoA <=> 2-trans-Dodecenoyl-CoA + H2O (R04170, EC 4.2.1.17). Catalysed by enoyl-CoA hydratase: 124447800; enoyl-CoA hydratase / long-chain 3-hydroxyacyl-CoA dehydrogenase: 124450357.
(20) 2-trans-Dodecenoyl-CoA => Lauroyl-CoA. Lauroyl-CoA + NADP+ <=> 2-trans-Dodecenoyl-CoA + NADPH + H+ (R03856, EC 1.3.1.38). Catalysed by mitochondrial enoyl-[acyl-carrier protein] reductase / trans-2-enoyl-CoA reductase: 124435138.
(21) Lauroyl-CoA + Acetyl-CoA => 3-Oxotetradecanoyl-CoA. Lauroyl-CoA + Acetyl-CoA <=> CoA + 3-Oxotetradecanoyl-CoA (R03858, EC 2.3.1.16). Catalysed by acetyl-CoA acyltransferase 2: 124452550; acetyl-CoA acyltransferase: 124450739.
(22) 3-Oxotetradecanoyl-CoA <=> (S)-3-Hydroxytetradecanoyl-CoA. (S)-3-Hydroxytetradecanoyl-CoA + NAD+ <=> 3-Oxotetradecanoyl-CoA + NADH (R04739, EC 1.1.1.211, 1.1.1.35). Catalysed by 3-hydroxyacyl-CoA dehydrogenase: 124459603; enoyl-CoA hydratase / long-chain 3-hydroxyacyl-CoA dehydrogenase: 124450357.
(23) (S)-3-Hydroxytetradecanoyl-CoA <=> trans-Tetradec-2-enoyl-CoA. (S)-3-Hydroxytetradecanoyl-CoA <=> trans-Tetradec-2-enoyl-CoA + H2O (R04740, EC 4.2.1.17). Catalysed by enoyl-CoA hydratase: 124447800; enoyl-CoA hydratase / long-chain 3-hydroxyacyl-CoA dehydrogenase: 124450357.
(24) trans-Tetradec-2-enoyl-CoA => Tetradecanoyl-CoA. Tetradecanoyl-CoA + NADP+ <=> trans-Tetradec-2-enoyl-CoA + NADPH + H+ (R03989, EC 1.3.1.38). Catalysed by mitochondrial enoyl-[acyl-carrier protein] reductase / trans-2-enoyl-CoA reductase: 124435138.
(25) Tetradecanoyl-CoA + Acetyl-CoA => 3-Oxopalmitoyl-CoA. Tetradecanoyl-CoA + Acetyl-CoA <=> CoA + 3-Oxopalmitoyl-CoA (R03991, EC 2.3.1.16). Catalysed by acetyl-CoA acyltransferase 2: 124452550; acetyl-CoA acyltransferase: 124450739.
(26) 3-Oxopalmitoyl-CoA <=> (S)-3-Hydroxyhexadecanoyl-CoA. (S)-3-Hydroxyhexadecanoyl-CoA + NAD+ <=> 3-Oxopalmitoyl-CoA + NADH + H+ (R04737, EC 1.1.1.211, 1.1.1.35). Catalysed by 3-hydroxyacyl-CoA dehydrogenase: 124459603; enoyl-CoA hydratase / long-chain 3-hydroxyacyl-CoA dehydrogenase: 124450357.
(27) (S)-3-Hydroxyhexadecanoyl-CoA <=> trans-Hexadec-2-enoyl-CoA. (S)-3-Hydroxyhexadecanoyl-CoA <=> trans-Hexadec-2-enoyl-CoA + H2O (R04738, EC 4.2.1.17). Catalysed by enoyl-CoA hydratase: 124447800; enoyl-CoA hydratase / long-chain 3-hydroxyacyl-CoA dehydrogenase: 124450357.
(28) trans-Hexadec-2-enoyl-CoA => Palmitoyl-CoA. Palmitoyl-CoA + NADP+ <=> trans-Hexadec-2-enoyl-CoA + NADPH + H+ (R01278, EC 1.3.1.38). Catalysed by mitochondrial enoyl-[acyl-carrier protein] reductase / trans-2-enoyl-CoA reductase: 124435138.

## Further reactions
  Palmitoyl-CoA => Hexadecanoic acid. Palmitoyl-CoA + H2O <=> CoA + Hexadecanoic acid (R01274, EC 3.1.2.2, 3.1.2.22). Catalysed by palmitoyl-protein thioesterase: 124443885; acyl-coenzyme A thioesterase 7: 124444608.
  Malonyl-CoA + Very-long-chain acyl-CoA => Very-long-chain 3-oxoacyl-CoA. Very-long-chain acyl-CoA + Malonyl-CoA <=> Very-long-chain 3-oxoacyl-CoA + CO2 + CoA (R10825, EC 2.3.1.199). Catalysed by elongation of very long chain fatty acids protein 4: 124454097, 124454099, 124454100, 124454323, 124454645, 124454683, 124455744, 124457464.
  Very-long-chain 3-oxoacyl-CoA => Very-long-chain (3R)-3-hydroxyacyl-CoA. Very-long-chain (3R)-3-hydroxyacyl-CoA + NADP+ <=> Very-long-chain 3-oxoacyl-CoA + NADPH + H+ (R10826, EC 1.1.1.330). Catalysed by 17beta-estradiol 17-dehydrogenase / very-long-chain 3-oxoacyl-CoA reductase: 124452735.
  Very-long-chain (3R)-3-hydroxyacyl-CoA => Very-long-chain trans-2,3-dehydroacyl-CoA. Very-long-chain (3R)-3-hydroxyacyl-CoA <=> Very-long-chain trans-2,3-dehydroacyl-CoA + H2O (R10827, EC 4.2.1.134). Catalysed by very-long-chain (3R)-3-hydroxyacyl-CoA dehydratase: 124457886.
  Very-long-chain trans-2,3-dehydroacyl-CoA => Long-chain acyl-CoA. Very-long-chain acyl-CoA + NADP+ <=> Very-long-chain trans-2,3-dehydroacyl-CoA + NADPH + H+ (R10828, EC 1.3.1.93). Catalysed by very-long-chain enoyl-CoA reductase: 124442083.
  Long-chain acyl-CoA => Long-chain fatty acid. Long-chain acyl-CoA + H2O <=> Long-chain fatty acid + CoA (R09450, EC 3.1.2.2). Catalysed by acyl-coenzyme A thioesterase 7: 124444608.

## Modules complete in this genome
  Fatty acid elongation in endoplasmic reticulum (M00415)
  Fatty acid elongation in mitochondria (M00085)
